# Protein biosynthesis > ribosome biogenesis > large ribosomal subunit (LSU) > LSU processome > pre-60S ribosomal subunit nuclear export > NOC export complexes > component NOC2

Organism: Oryza sativa ssp. japonica
Source: MapMan bin assignment (PLAZA 5.0)

Genes assigned to this bin (2):
- LOC4349000 (nucleolar complex protein 2 homolog)
- LOC4351580 (nucleolar complex protein 2 homolog)

Identifier: 17.1.2.2.2.1.2
Parent bin: Protein biosynthesis > ribosome biogenesis > large ribosomal subunit (LSU) > LSU processome > pre-60S ribosomal subunit nuclear export > NOC export complexes
